Siroheme biosynthesis in Pseudoselenomonas ruminantium

Class: Porphyrin-containing compound metabolism. Proteins placed by automatic annotation (unreviewed entries).

Sub-pathway: sirohydrochlorin from precorrin-2
Step 1 of 1: precorrin-2 dehydrogenase (EC 1.3.1.76). Genes: SAMN02910323_1634 (A0A1K1NXX9)
  precorrin-2 + NAD(+) = sirohydrochlorin + NADH + 2 H(+) [RHEA:15613]
